Phenylpropanoid biosynthesis - Lotus japonicus
KEGG pathway lja00940
Organism: Lotus japonicus (Eukaryotes > Plants > Eudicots > Pea family)
Genes are placed on KEGG's reference pathway by orthology. The organism may not use every step.
Class: Metabolism > Biosynthesis of other secondary metabolites

Phenylpropanoids are a group of plant secondary metabolites derived from phenylalanine and having a wide variety of functions both as structural and signaling molecules. Phenylalanine is first converted to cinnamic acid by deamination. It is followed by hydroxylation and frequent methylation to generate coumaric acid and other acids with a phenylpropane (C6-C3) unit. Reduction of the CoA-activated carboxyl groups of these acids results in the corresponding aldehydes and alcohols. The alcohols are called monolignols, the starting compounds for biosynthesis of lignin.

Monolignol biosynthesis, phenylalanine/tyrosine => monolignol (module M00039, complete in this genome):
1. L-Phenylalanine => trans-Cinnamate. L-Phenylalanine <=> trans-Cinnamate + Ammonia (R00697, EC 4.3.1.24). Catalysed by phenylalanine ammonia-lyase: 130717860, 130718501, 130720363, 130723397, 130730345, 130730346, 130730347, 130730350, 130730351, 130730352, 130732864, 130742692, 130748139.
2. trans-Cinnamate => 4-Coumarate. trans-Cinnamate + [Reduced NADPH---hemoprotein reductase] + Oxygen <=> 4-Coumarate + [Oxidized NADPH---hemoprotein reductase] + H2O (R02253, EC 1.14.14.91). Catalysed by trans-cinnamate 4-monooxygenase: 130717028, 130717495, 130722603, 130733867.
3. New starting compound: L-Tyrosine => 4-Coumarate. Reaction R00737. No gene is listed for this step.
4. 4-Coumarate => p-Coumaroyl-CoA. ATP + 4-Coumarate + CoA <=> AMP + Diphosphate + p-Coumaroyl-CoA (R01616, EC 6.2.1.12). Catalysed by 4-coumarate--CoA ligase: 130710387, 130723893, 130730519, 130740209, 130741334, 130744423, 130745665, 130747132, 130747831.
5. p-Coumaroyl-CoA => 4-Hydroxycinnamyl aldehyde. 4-Hydroxycinnamyl aldehyde + CoA + NADP+ <=> p-Coumaroyl-CoA + NADPH + H+ (R01615, EC 1.2.1.44). Catalysed by cinnamoyl-CoA reductase: 130742549, 130745743, 130748663.
6. 4-Hydroxycinnamyl aldehyde => 4-Coumaryl alcohol. 4-Hydroxycinnamyl aldehyde + NADPH + H+ <=> 4-Coumaryl alcohol + NADP+ (R07437, EC 1.1.1.195). Catalysed by cinnamyl-alcohol dehydrogenase: 130711533, 130715189, 130718573, 130720800, 130722565; cinnamyl-alcohol dehydrogenase: 130714154, 130723157.
7. From the product of step 4: p-Coumaroyl-CoA => 4-Coumaroylshikimate. p-Coumaroyl-CoA + Shikimate <=> CoA + 4-Coumaroylshikimate (R02416, EC 2.3.1.133). Catalysed by shikimate O-hydroxycinnamoyltransferase: 130710072, 130713785, 130714474, 130715652, 130716675, 130722347, 130723221, 130724004, 130726701, 130729832, 130729893, 130729894, 130745711, 130748076.
8. 4-Coumaroylshikimate => 5-O-Caffeoylshikimic acid. 4-Coumaroylshikimate + [Reduced NADPH---hemoprotein reductase] + Oxygen <=> 5-O-Caffeoylshikimic acid + [Oxidized NADPH---hemoprotein reductase] + H2O (R06582, EC 1.14.14.96). Catalysed by 5-O-(4-coumaroyl)-D-quinate 3'-monooxygenase: 130730027.
9. 5-O-Caffeoylshikimic acid => Caffeoyl-CoA. 5-O-Caffeoylshikimic acid + CoA <=> Caffeoyl-CoA + Shikimate (R07433, EC 2.3.1.133). Catalysed by shikimate O-hydroxycinnamoyltransferase: 130710072, 130713785, 130714474, 130715652, 130716675, 130722347, 130723221, 130724004, 130726701, 130729832, 130729893, 130729894, 130745711, 130748076.
10. Caffeoyl-CoA => Feruloyl-CoA. S-Adenosyl-L-methionine + Caffeoyl-CoA <=> S-Adenosyl-L-homocysteine + Feruloyl-CoA (R01942, EC 2.1.1.104). Catalysed by caffeoyl-CoA O-methyltransferase: 130710828, 130713745, 130713814, 130714353, 130714963, 130715947, 130739083.
11. Feruloyl-CoA => Coniferyl aldehyde. Coniferyl aldehyde + CoA + NADP+ <=> Feruloyl-CoA + NADPH + H+ (R02193, EC 1.2.1.44). Catalysed by cinnamoyl-CoA reductase: 130742549, 130745743, 130748663.
12. Coniferyl aldehyde => Coniferyl alcohol. Coniferyl alcohol + NADP+ <=> Coniferyl aldehyde + NADPH + H+ (R02593, EC 1.1.1.195). Catalysed by cinnamyl-alcohol dehydrogenase: 130711533, 130715189, 130718573, 130720800, 130722565; cinnamyl-alcohol dehydrogenase: 130714154, 130723157.
13. From the product of step 11: Coniferyl aldehyde => 5-Hydroxyconiferaldehyde. Coniferyl aldehyde + NADPH + H+ + Oxygen <=> 5-Hydroxyconiferaldehyde + NADP+ + H2O (R06572, EC 1.14.13.-). Catalysed by ferulate-5-hydroxylase: 130740661.
14. 5-Hydroxyconiferaldehyde => Sinapoyl aldehyde. 5-Hydroxyconiferaldehyde + S-Adenosyl-L-methionine <=> Sinapoyl aldehyde + S-Adenosyl-L-homocysteine (R06576, EC 2.1.1.68). Catalysed by caffeic acid 3-O-methyltransferase / acetylserotonin O-methyltransferase / flavone 3'-O-methyltransferase: 130731442, 130732879, 130747059, 130749119.
15. Sinapoyl aldehyde => Sinapyl alcohol. Sinapyl alcohol + NADP+ <=> Sinapoyl aldehyde + NADPH + H+ (R03918, EC 1.1.1.195). Catalysed by cinnamyl-alcohol dehydrogenase: 130711533, 130715189, 130718573, 130720800, 130722565; cinnamyl-alcohol dehydrogenase: 130714154, 130723157.

Further reactions:
  trans-Cinnamate => Cinnamoyl-CoA. ATP + trans-Cinnamate + CoA <=> AMP + Diphosphate + Cinnamoyl-CoA (R02255, EC 6.2.1.12). Catalysed by 4-coumarate--CoA ligase: 130710387, 130723893, 130730519, 130740209, 130741334, 130744423, 130745665, 130747132, 130747831.
  Cinnamoyl-CoA => Cinnamaldehyde. Cinnamaldehyde + CoA + NADP+ <=> Cinnamoyl-CoA + NADPH + H+ (R02506, EC 1.2.1.44). Catalysed by cinnamoyl-CoA reductase: 130742549, 130745743, 130748663.
  Cinnamoyl-CoA => p-Coumaroyl-CoA. Cinnamoyl-CoA + [Reduced NADPH---hemoprotein reductase] + Oxygen <=> p-Coumaroyl-CoA + [Oxidized NADPH---hemoprotein reductase] + H2O (R08815, EC 1.14.14.91). Catalysed by trans-cinnamate 4-monooxygenase: 130717028, 130717495, 130722603, 130733867.
  p-Coumaroyl-CoA => p-Coumaroyl quinic acid. p-Coumaroyl-CoA + Quinate <=> CoA + p-Coumaroyl quinic acid (R07432, EC 2.3.1.133). Catalysed by shikimate O-hydroxycinnamoyltransferase: 130710072, 130713785, 130714474, 130715652, 130716675, 130722347, 130723221, 130724004, 130726701, 130729832, 130729893, 130729894, 130745711, 130748076.
  p-Coumaroyl quinic acid => Chlorogenate. p-Coumaroyl quinic acid + [Reduced NADPH---hemoprotein reductase] + Oxygen <=> Chlorogenate + [Oxidized NADPH---hemoprotein reductase] + H2O (R04342, EC 1.14.14.96). Catalysed by 5-O-(4-coumaroyl)-D-quinate 3'-monooxygenase: 130730027.
  Chlorogenate => Caffeoyl-CoA. Caffeoyl-CoA + Quinate <=> CoA + Chlorogenate (R01945, EC 2.3.1.133). Catalysed by shikimate O-hydroxycinnamoyltransferase: 130710072, 130713785, 130714474, 130715652, 130716675, 130722347, 130723221, 130724004, 130726701, 130729832, 130729893, 130729894, 130745711, 130748076.
  Caffeoyl-CoA => Caffeic aldehyde. Caffeic aldehyde + CoA + NADP+ <=> Caffeoyl-CoA + NADPH + H+ (R01941, EC 1.2.1.44). Catalysed by cinnamoyl-CoA reductase: 130742549, 130745743, 130748663.
  Caffeic aldehyde => Caffeyl alcohol. Caffeic aldehyde + NADPH + H+ <=> Caffeyl alcohol + NADP+ (R06571, EC 1.1.1.195). Catalysed by cinnamyl-alcohol dehydrogenase: 130711533, 130715189, 130718573, 130720800, 130722565.
  Caffeyl alcohol => Coniferyl alcohol. Caffeyl alcohol + S-Adenosyl-L-methionine <=> Coniferyl alcohol + S-Adenosyl-L-homocysteine (R06575, EC 2.1.1.68). Catalysed by caffeic acid 3-O-methyltransferase / acetylserotonin O-methyltransferase / flavone 3'-O-methyltransferase: 130731442, 130732879, 130747059, 130749119.
  Coniferyl alcohol => Coniferin. UDP-glucose + Coniferyl alcohol <=> UDP + Coniferin (R02594, EC 2.4.1.111). Catalysed by coniferyl-alcohol glucosyltransferase: 130743493, 130748163, 130748164, 130749113.
  Coniferyl alcohol <=> Guaiacyl lignin (R02596, EC 1.11.1.7). Catalysed by peroxidase: 130709855, 130710230, 130710250, 130710456, 130710758, 130711685, 130713857, 130714616, 130714903, 130715425, 130715625, 130715769, 130716007, 130716617, 130718185, 130718418, 130718632, 130720333, 130720895, 130721223, 130721243, 130721249, 130721465, 130721485, 130721960, 130721974, 130722079, 130722335, 130722746, 130722996, 130724097, 130725883, 130726050, 130726377, 130726693, 130727596, 130728043, 130728047, 130728051, 130729710, 130729942, 130730711, 130731587, 130733890, 130733892, 130733894, 130733895, 130733896, 130735768, 130738500, 130739278, 130739656, 130740045, 130740687, 130740809, 130740901, 130740980, 130741186, 130742492, 130742863, 130743062, 130743064, 130744061, 130744821, 130747009, 130747678, 130748192, 130748234, 130748252, 130748837, 130749056; peroxiredoxin 6: 130714466.
  Coniferyl alcohol => 5-Hydroxyconiferyl alcohol. Coniferyl alcohol + NADPH + H+ + Oxygen <=> 5-Hydroxyconiferyl alcohol + NADP+ + H2O (R06573, EC 1.14.13.-). Catalysed by ferulate-5-hydroxylase: 130740661.
  5-Hydroxyconiferyl alcohol => Sinapyl alcohol. 5-Hydroxyconiferyl alcohol + S-Adenosyl-L-methionine <=> Sinapyl alcohol + S-Adenosyl-L-homocysteine (R06577, EC 2.1.1.68). Catalysed by caffeic acid 3-O-methyltransferase / acetylserotonin O-methyltransferase / flavone 3'-O-methyltransferase: 130731442, 130732879, 130747059, 130749119.
  Sinapyl alcohol => Syringin. UDP-glucose + Sinapyl alcohol <=> UDP + Syringin (R03605, EC 2.4.1.111). Catalysed by coniferyl-alcohol glucosyltransferase: 130743493, 130748163, 130748164, 130749113.
  Sinapyl alcohol <=> Syringyl lignin (R03919, EC 1.11.1.7). Catalysed by peroxidase: 130709855, 130710230, 130710250, 130710456, 130710758, 130711685, 130713857, 130714616, 130714903, 130715425, 130715625, 130715769, 130716007, 130716617, 130718185, 130718418, 130718632, 130720333, 130720895, 130721223, 130721243, 130721249, 130721465, 130721485, 130721960, 130721974, 130722079, 130722335, 130722746, 130722996, 130724097, 130725883, 130726050, 130726377, 130726693, 130727596, 130728043, 130728047, 130728051, 130729710, 130729942, 130730711, 130731587, 130733890, 130733892, 130733894, 130733895, 130733896, 130735768, 130738500, 130739278, 130739656, 130740045, 130740687, 130740809, 130740901, 130740980, 130741186, 130742492, 130742863, 130743062, 130743064, 130744061, 130744821, 130747009, 130747678, 130748192, 130748234, 130748252, 130748837, 130749056; peroxiredoxin 6: 130714466.
  5-Hydroxyconiferyl alcohol <=> 5-Hydroxy-guaiacyl lignin (R07443, EC 1.11.1.7). Catalysed by peroxidase: 130709855, 130710230, 130710250, 130710456, 130710758, 130711685, 130713857, 130714616, 130714903, 130715425, 130715625, 130715769, 130716007, 130716617, 130718185, 130718418, 130718632, 130720333, 130720895, 130721223, 130721243, 130721249, 130721465, 130721485, 130721960, 130721974, 130722079, 130722335, 130722746, 130722996, 130724097, 130725883, 130726050, 130726377, 130726693, 130727596, 130728043, 130728047, 130728051, 130729710, 130729942, 130730711, 130731587, 130733890, 130733892, 130733894, 130733895, 130733896, 130735768, 130738500, 130739278, 130739656, 130740045, 130740687, 130740809, 130740901, 130740980, 130741186, 130742492, 130742863, 130743062, 130743064, 130744061, 130744821, 130747009, 130747678, 130748192, 130748234, 130748252, 130748837, 130749056; peroxiredoxin 6: 130714466.
  Caffeic aldehyde => Coniferyl aldehyde. Caffeic aldehyde + S-Adenosyl-L-methionine <=> Coniferyl aldehyde + S-Adenosyl-L-homocysteine (R06574, EC 2.1.1.68). Catalysed by caffeic acid 3-O-methyltransferase / acetylserotonin O-methyltransferase / flavone 3'-O-methyltransferase: 130731442, 130732879, 130747059, 130749119.
  Coniferyl aldehyde => Ferulate. Coniferyl aldehyde + H2O + NAD+ <=> Ferulate + NADH + H+ (R05700, EC 1.2.1.68). Catalysed by coniferyl-aldehyde dehydrogenase: 130711342, 130713740, 130738948, 130738950.
  Ferulate => Feruloyl-CoA. ATP + Ferulate + CoA <=> AMP + Diphosphate + Feruloyl-CoA (R02194, EC 6.2.1.12). Catalysed by 4-coumarate--CoA ligase: 130710387, 130723893, 130730519, 130740209, 130741334, 130744423, 130745665, 130747132, 130747831.
  5-Hydroxyferuloyl-CoA => 5-Hydroxyconiferaldehyde. 5-Hydroxyferuloyl-CoA + NADPH + H+ <=> 5-Hydroxyconiferaldehyde + CoA + NADP+ (R06569, EC 1.2.1.44). Catalysed by cinnamoyl-CoA reductase: 130742549, 130745743, 130748663.
  5-Hydroxyconiferaldehyde => 5-Hydroxyconiferyl alcohol. 5-Hydroxyconiferaldehyde + NADPH + H+ <=> 5-Hydroxyconiferyl alcohol + NADP+ (R06570, EC 1.1.1.195). Catalysed by cinnamyl-alcohol dehydrogenase: 130711533, 130715189, 130718573, 130720800, 130722565; cinnamyl-alcohol dehydrogenase: 130714154, 130723157.
  5-Hydroxyferuloyl-CoA => Sinapoyl-CoA. 5-Hydroxyferuloyl-CoA + S-Adenosyl-L-methionine <=> Sinapoyl-CoA + S-Adenosyl-L-homocysteine (R06578, EC 2.1.1.104). Catalysed by caffeoyl-CoA O-methyltransferase: 130710828, 130713745, 130713814, 130714353, 130714963, 130715947, 130739083.
  Sinapoyl-CoA => Sinapoyl aldehyde. Sinapoyl aldehyde + CoA + NADP+ <=> Sinapoyl-CoA + NADPH + H+ (R02220, EC 1.2.1.44). Catalysed by cinnamoyl-CoA reductase: 130742549, 130745743, 130748663.
  Sinapoyl aldehyde => Sinapate. Sinapoyl aldehyde + NAD+ + H2O <=> Sinapate + NADH + H+ (R07441, EC 1.2.1.68). Catalysed by coniferyl-aldehyde dehydrogenase: 130711342, 130713740, 130738948, 130738950.
  Sinapate => Sinapoyl-CoA. ATP + Sinapate + CoA <=> AMP + Diphosphate + Sinapoyl-CoA (R02221, EC 6.2.1.12). Catalysed by 4-coumarate--CoA ligase: 130710387, 130723893, 130730519, 130740209, 130741334, 130744423, 130745665, 130747132, 130747831.
  Sinapoyl aldehyde => Sinapate. Sinapoyl aldehyde + NADP+ + H2O <=> Sinapate + NADPH + H+ (R07442, EC 1.2.1.68). Catalysed by coniferyl-aldehyde dehydrogenase: 130711342, 130713740, 130738948, 130738950.
  Ferulate => 5-Hydroxyferulic acid. Ferulate + NADPH + H+ + Oxygen <=> 5-Hydroxyferulic acid + NADP+ + H2O (R07440, EC 1.14.13.-). Catalysed by ferulate-5-hydroxylase: 130740661.
  5-Hydroxyferulic acid => Sinapate. S-Adenosyl-L-methionine + 5-Hydroxyferulic acid <=> S-Adenosyl-L-homocysteine + Sinapate (R02379, EC 2.1.1.68). Catalysed by caffeic acid 3-O-methyltransferase / acetylserotonin O-methyltransferase / flavone 3'-O-methyltransferase: 130731442, 130732879, 130747059, 130749119.
  5-Hydroxyferulic acid => 5-Hydroxyferuloyl-CoA. 5-Hydroxyferulic acid + CoA + ATP <=> 5-Hydroxyferuloyl-CoA + AMP + Diphosphate (R06583, EC 6.2.1.12). Catalysed by 4-coumarate--CoA ligase: 130710387, 130723893, 130730519, 130740209, 130741334, 130744423, 130745665, 130747132, 130747831.
  Coniferyl aldehyde => Ferulate. Coniferyl aldehyde + H2O + NADP+ <=> Ferulate + NADPH + H+ (R05701, EC 1.2.1.68). Catalysed by coniferyl-aldehyde dehydrogenase: 130711342, 130713740, 130738948, 130738950.
  Caffeate => Caffeoyl-CoA. ATP + Caffeate + CoA <=> AMP + Diphosphate + Caffeoyl-CoA (R01943, EC 6.2.1.12). Catalysed by 4-coumarate--CoA ligase: 130710387, 130723893, 130730519, 130740209, 130741334, 130744423, 130745665, 130747132, 130747831.
  Caffeate => Ferulate. S-Adenosyl-L-methionine + Caffeate <=> S-Adenosyl-L-homocysteine + Ferulate (R03366, EC 2.1.1.68). Catalysed by caffeic acid 3-O-methyltransferase / acetylserotonin O-methyltransferase / flavone 3'-O-methyltransferase: 130731442, 130732879, 130747059, 130749119.
  4-Coumaryl alcohol => 4-Hydroxycinnamyl alcohol 4-D-glucoside. UDP-glucose + 4-Coumaryl alcohol <=> UDP + 4-Hydroxycinnamyl alcohol 4-D-glucoside (R04005, EC 2.4.1.111). Catalysed by coniferyl-alcohol glucosyltransferase: 130743493, 130748163, 130748164, 130749113.
  4-Coumaryl alcohol <=> p-Hydroxyphenyl lignin (R04007, EC 1.11.1.7). Catalysed by peroxidase: 130709855, 130710230, 130710250, 130710456, 130710758, 130711685, 130713857, 130714616, 130714903, 130715425, 130715625, 130715769, 130716007, 130716617, 130718185, 130718418, 130718632, 130720333, 130720895, 130721223, 130721243, 130721249, 130721465, 130721485, 130721960, 130721974, 130722079, 130722335, 130722746, 130722996, 130724097, 130725883, 130726050, 130726377, 130726693, 130727596, 130728043, 130728047, 130728051, 130729710, 130729942, 130730711, 130731587, 130733890, 130733892, 130733894, 130733895, 130733896, 130735768, 130738500, 130739278, 130739656, 130740045, 130740687, 130740809, 130740901, 130740980, 130741186, 130742492, 130742863, 130743062, 130743064, 130744061, 130744821, 130747009, 130747678, 130748192, 130748234, 130748252, 130748837, 130749056; peroxiredoxin 6: 130714466.
  5-O-Caffeoylshikimic acid => Caffeate. 5-O-Caffeoylshikimic acid + H2O <=> Caffeate + Shikimate (R10701, EC 3.1.1.-). Catalysed by caffeoylshikimate esterase: 130714816, 130717911, 130728980, 130731101, 130737727, 130737728, 130738875, 130739545.

Compounds on the reference map, across all species:
L-Phenylalanine; L-Tyrosine; p-Coumaroyl-CoA; Spermidine; Caffeoyl-CoA; Feruloyl-CoA; Sinapoyl-CoA; trans-Cinnamate; Sinapate; Cinnamoyl-CoA; Coniferyl alcohol; Coniferin; 4-Coumarate; Chlorogenate; Cinnamaldehyde; Sinapine; 1-O-Sinapoyl-beta-D-glucose; Caffeate; Ferulate; Syringin; Sinapyl alcohol; 4-Coumaryl alcohol; Coniferyl aldehyde; Sinapoyl malate; 4-Coumaroylshikimate; 3-(2-Carboxyethenyl)-cis,cis-muconate; 4-Hydroxycinnamyl aldehyde; Sinapoyl aldehyde; 5-Hydroxyferulic acid; 4-Hydroxystyrene; 4-Hydroxycinnamyl alcohol 4-D-glucoside; 4-Vinylcatechol; Anethole; 5-O-Caffeoylshikimic acid; Estragole; Eugenol; Methyleugenol; Isoeugenol; Methylisoeugenol; Caffeic aldehyde; 5-Hydroxyferuloyl-CoA; 5-Hydroxyconiferaldehyde; 5-Hydroxyconiferyl alcohol; Caffeyl alcohol; p-Coumaroyl quinic acid; p-Hydroxyphenyl lignin; Guaiacyl lignin; Syringyl lignin; 5-Hydroxy-guaiacyl lignin; Chavicol; N1,N5,N10-Tricoumaroyl spermidine; N1,N5,N10-Tricaffeoyl spermidine; N1,N5,N10-Triferuloyl spermidine; N1,N5,N10-Tri(hydroxyferuloyl) spermidine; N1,N5-Di(hydroxyferuloyl)-N10-sinapoyl spermidine; Coniferyl acetate; Isochavicol; Coumaryl acetate

Modules complete in this genome:
  Flavanone biosynthesis, phenylalanine => naringenin (M00137)
  Monolignol biosynthesis, phenylalanine/tyrosine => monolignol (M00039)

Related pathways:
  Ubiquinone and other terpenoid-quinone biosynthesis; Phenylalanine, tyrosine and tryptophan biosynthesis; Flavonoid biosynthesis; Stilbenoid, diarylheptanoid and gingerol biosynthesis
